Organism: Simplicispira suum SC1-8, genome GCF_003008595.1 (Betaproteobacteria); 10 of 18 orthologous groups of one pathway present.

- VirB2, Type IV secretion/DNA transfer system pilin VirB2/TrbC (COG3838): C6571_RS15835 (WP_106447543.1, 109 aa)
- VirB4, Type IV secretion system ATPase VirB4 (COG3451): C6571_RS15845 (WP_106447545.1, 810 aa), C6571_RS18580 (WP_106448388.1, 814 aa)
- VirB9, Type IV secretion/DNA transfer system protein VirB9/TraO/TrbG/CagX (COG3504): C6571_RS15870 (WP_106447548.1, 330 aa)
- VirB10, Type IV secretion/DNA transfer system protein VirB10/TraF (COG2948): C6571_RS15875 (WP_106447549.1, 430 aa)
- VirD2, Type IV secretion/DNA transfer system DNA endonuclease (relaxase) VirD2 (COG3843): C6571_RS15745 (WP_106447526.1, 644 aa)
- VirD4, Type IV secretion/DNA transfer system ATPase VirD4/TraG/TraD (COG3505): C6571_RS15820 (WP_106447540.1, 680 aa), C6571_RS18515 (WP_106448379.1, 607 aa)
- TraF, Type IV secretion/DNA transfer system protease TraF (COG4959): C6571_RS15740 (WP_245901558.1, 169 aa), C6571_RS18590 (WP_106448448.1, 183 aa)
- TrbD, Type IV secretion/DNA transfer system protein TrbD, VirB3/TrbD family (COG5268): C6571_RS15840 (WP_106447544.1, 94 aa)
- TrbF, Type IV secretion/DNA transfer system protein TrbF, VirB8/TrbF family (COG3701): C6571_RS15865 (WP_106447547.1, 234 aa)
- TrbL, Type IV secretion/DNA transfer system protein TrbL, VirB6//TrbL family (COG3846): C6571_RS15860 (WP_106447546.1, 432 aa)
Not found in this genome: VirB1 (COG6031), VirB3 (COG3702), VirB5 (COG6032), VirB6 (COG3704), VirB7 (COG6033), VirB8 (COG3736), VirB11 (COG0630), VirJ (COG3946)

Pathway or system: Type IV secretion system.
